Lipopolysaccharide biosynthesis in Blautia producta ERR171261
Subsystem of AGORA2 Blautia producta ERR171261, a genome-scale metabolic model of Blautia producta ERR171261, version 2.01. It holds 3 reactions and 3 genes.

1. Glucosyltransferase IV, reversible, EC 2.4.1.-
   phosphate + Sucrose <=> D-Fructose + D-Glucose 1-phosphate  (cytosol)
   Genes: ERR171261.contigs.RAST.CDS.4776

2. D-glycero-D-manno-heptose 1,7-bisphosphate phosphatase, EC 3.1.3.82, 3.1.3.83
   D-Glycero-D-manno-heptose 1,7-bisphosphate + H2O => D-Glycero-D-manno-heptose 1-phosphate + phosphate  (cytosol)
   Genes: ERR171261.contigs.RAST.CDS.1807

3. dTDP-4-dehydrorhamnose reductase, reversible, EC 1.1.1.133
   dTDP-4-dehydro-6-deoxy-L-mannose(2-) + H+ + NADPH <=> dTDP-L-rhamnose + NADP+  (cytosol)
   Genes: ERR171261.contigs.RAST.CDS.573

Genes: ERR171261.contigs.RAST.CDS.4776, ERR171261.contigs.RAST.CDS.1807, ERR171261.contigs.RAST.CDS.573